Coenzyme metabolism > pyridoxalphosphate biosynthesis > pyridoxal 5'-phosphate synthase complex > glutaminase component
Oryza sativa ssp. japonica, MapMan bin assignment (PLAZA 5.0)

Identifier: 7.7.1.2
Parent bin: Coenzyme metabolism > pyridoxalphosphate biosynthesis > pyridoxal 5'-phosphate synthase complex

Genes assigned to this bin (1):
- LOC4328188 (probable pyridoxal 5'-phosphate synthase subunit PDX2)
